Path2Models BMID000000140301: Benzoate degradation
Organism: Borrelia recurrentis (strain A1)
2 reactions and 1 gene.
The model assigns no subsystems; reactions are grouped by the KEGG pathway of their KEGG reaction, so a group may be only a fragment of its pathway. Arrows are two-way because the pipeline did not curate directions.

- CoA + acetoacetyl-CoA(4-) <-> 2 acetyl-CoA(4-) in the intracellular. Acetyl-CoA:acetyl-CoA C-acetyltransferase (EC 2.3.1.16, 2.3.1.9), encoded by BRE_111.
- H(+) + NADH(2-) + acetyl-CoA(4-) <-> CoA + acetaldehyde + NAD(+) in the intracellular. acetaldehyde:NAD+ oxidoreductase (CoA-acetylating) (EC 1.2.1.10), no gene assigned.